Organism: Pseudorhizobium banfieldiae. Proteins placed by automatic annotation (unreviewed entries).

Member: fructose-bisphosphate aldolase (EC 4.1.2.13). Genes: cbbA (NT26_0671, L0NBE1)
  beta-D-fructose 1,6-bisphosphate = D-glyceraldehyde 3-phosphate + dihydroxyacetone phosphate [RHEA:14729]

Pathway: Calvin cycle (carbohydrate biosynthesis) in Pseudorhizobium banfieldiae.
